Organism: Panicum hallii
Source: MapMan bin assignment (PLAZA 5.0)

Genes assigned to this bin (1):
- Pahal.3G498500

MapMan bin: Redox homeostasis > tocopherol biosynthesis > MPBQ-methyltransferase (VTE3)
Identifier: 10.6.4
Parent bin: Redox homeostasis > tocopherol biosynthesis
